Type IVB secretion/DNA transfer system in Novisyntrophococcus fermenticellae JN500902

Genome GCF_018866245.1 (Clostridia); 1 of 7 orthologous groups present.

- DotG, Type IVB secretion/DNA transfer system protein DotG/IcmE, contains pentapeptide repeats (COG1357): KNL20_RS10145 (WP_230397644.1, 1144 aa)
Not found in this genome: DotC (COG6034), DotD (COG6035), DotE (COG6036), DotF (COG6037), DotH (COG6038), DotN (COG6039)
